A KEGG organism pathway
Organism: Phaeodactylum tricornutum (Eukaryotes > Protists > Stramenopiles > Diatoms)
Genes are placed on KEGG's reference pathway by orthology. The organism may not use every step.

Reactions:
- L-Selenocysteine => L-Alanine + Hydrogen selenide. L-Selenocysteine + Reduced acceptor <=> Hydrogen selenide + L-Alanine + Acceptor (R03599, EC 4.4.1.16). Catalysed by cysteine desulfurase / selenocysteine lyase: sufS (PHATRDRAFT_19482).
- Hydrogen selenide => Selenophosphoric acid. ATP + Hydrogen selenide + H2O <=> AMP + Selenophosphoric acid + Orthophosphate (R03595, EC 2.7.9.3). Catalysed by selenide, water dikinase: PHATRDRAFT_48952.
- O-Phosphoseryl-tRNA(Sec) + Selenophosphoric acid => L-Selenocysteinyl-tRNA(Sec). O-Phosphoseryl-tRNA(Sec) + Selenophosphoric acid + H2O <=> L-Selenocysteinyl-tRNA(Sec) + 2 Orthophosphate (R08224, EC 2.9.1.2). Catalysed by O-phospho-L-seryl-tRNASec:L-selenocysteinyl-tRNA synthase: PHATRDRAFT_26649.
- Selenate => Adenylyl selenate. ATP + Selenate <=> Diphosphate + Adenylyl selenate (R04929, EC 2.7.7.4). Catalysed by sulfate adenylyltransferase: PHATRDRAFT_42282; 3'-phosphoadenosine 5'-phosphosulfate synthase: PHATRDRAFT_19901.
- Se-Methyl-L-selenocysteine => Methaneselenol. Se-Methyl-L-selenocysteine + H2O <=> Pyruvate + Ammonia + Methaneselenol (R09366, EC 4.4.1.1, 4.4.1.13). Catalysed by kynurenine---oxoglutarate transaminase / cysteine-S-conjugate beta-lyase / glutamine---phenylpyruvate transaminase: PHATRDRAFT_10073, PHATR_10257; cystathionine gamma-lyase: PHATRDRAFT_15917.
- Se-Methyl-L-selenocysteine => Methylselenopyruvate. Se-Methyl-L-selenocysteine + 4-Methylthio-2-oxobutanoic acid <=> Methylselenopyruvate + L-Methionine (R09373, EC 2.6.1.-). Catalysed by kynurenine---oxoglutarate transaminase / cysteine-S-conjugate beta-lyase / glutamine---phenylpyruvate transaminase: PHATRDRAFT_10073, PHATR_10257.
- L-Selenocysteine => L-Selenocystathionine. O-Phosphorylhomoserine + L-Selenocysteine <=> L-Selenocystathionine + Orthophosphate (R04944, EC 2.5.1.48). Catalysed by cystathionine gamma-synthase: PHATRDRAFT_49903.
- L-Selenocystathionine => Selenohomocysteine. L-Selenocystathionine + H2O <=> Selenohomocysteine + Ammonia + Pyruvate (R04941, EC 4.4.1.13). Catalysed by kynurenine---oxoglutarate transaminase / cysteine-S-conjugate beta-lyase / glutamine---phenylpyruvate transaminase: PHATRDRAFT_10073, PHATR_10257.
- Selenohomocysteine => L-Selenomethionine. Selenohomocysteine + 5-Methyltetrahydropteroyltri-L-glutamate <=> L-Selenomethionine + Tetrahydropteroyltri-L-glutamate (R09365, EC 2.1.1.13, 2.1.1.14). Catalysed by 5-methyltetrahydrofolate--homocysteine methyltransferase: METH (PHATRDRAFT_23399); 5-methyltetrahydropteroyltriglutamate--homocysteine methyltransferase: PHATRDRAFT_28056.
- L-Selenomethionine => Methaneselenol. L-Selenomethionine + H2O <=> Methaneselenol + Ammonia + 2-Oxobutanoate (R04770, EC 4.4.1.1). Catalysed by cystathionine gamma-lyase: PHATRDRAFT_15917.
- L-Selenomethionine => Selenomethionyl-tRNA(Met). ATP + L-Selenomethionine + tRNA(Met) <=> AMP + Diphosphate + Selenomethionyl-tRNA(Met) (R04773, EC 6.1.1.10). Catalysed by methionyl-tRNA synthetase: PHATRDRAFT_26837.
- L-Selenocysteine => L-Selenocystathionine. O-Succinyl-L-homoserine + L-Selenocysteine <=> L-Selenocystathionine + Succinate (R04946, EC 2.5.1.48). Catalysed by cystathionine gamma-synthase: PHATRDRAFT_49903.
- Selenite => Hydrogen selenide. Hydrogen selenide + 3 NADP+ + 3 H2O <=> Selenite + 3 NADPH + 5 H+ (R03596, EC 1.8.1.9). Catalysed by thioredoxin reductase (NADPH): PHATRDRAFT_51055.
- L-Seryl-tRNA(Sec) => O-Phosphoseryl-tRNA(Sec). L-Seryl-tRNA(Sec) + ATP <=> O-Phosphoseryl-tRNA(Sec) + ADP (R08223, EC 2.7.1.164). Catalysed by O-phosphoseryl-tRNA(Sec) kinase: PHATRDRAFT_41418.
- Methylselenic acid => Methaneselenol. 2 NADPH + 2 H+ + Methylselenic acid <=> 2 NADP+ + 2 H2O + Methaneselenol (R09372, EC 1.8.1.9). Catalysed by thioredoxin reductase (NADPH): PHATRDRAFT_51055.

The pathway described above: Selenocompound metabolism - Phaeodactylum tricornutum
KEGG pathway pti00450
Class: Metabolism > Metabolism of other amino acids
